Folate biosynthesis - Streptomyces nojiriensis
KEGG pathway snf00790
Organism: Streptomyces nojiriensis (Prokaryotes > Bacteria > Actinomycetota > Streptomyces)
Derived from the reference map by orthology, which does not show that the pathway is active here.
Only part of this genome's gene assignments is listed here.
Class: Metabolism > Metabolism of cofactors and vitamins

Tetrahydrofolate biosynthesis, GTP => THF (module M00126, partly present):
1. GTP => Formamidopyrimidine nucleoside triphosphate. GTP + H2O <=> Formamidopyrimidine nucleoside triphosphate (R00428, EC 3.5.4.16). Catalysed by GTP cyclohydrolase IA: folE (JYK04_04818).
2. Formamidopyrimidine nucleoside triphosphate => 2,5-Diaminopyrimidine nucleoside triphosphate. Formamidopyrimidine nucleoside triphosphate + H2O <=> 2,5-Diaminopyrimidine nucleoside triphosphate + Formate (R05046, EC 3.5.4.16). Catalysed by GTP cyclohydrolase IA: folE.
3. 2,5-Diaminopyrimidine nucleoside triphosphate <=> 2,5-Diamino-6-(5'-triphosphoryl-3',4'-trihydroxy-2'-oxopentyl)-amino-4-oxopyrimidine (R05048, EC 3.5.4.16). Catalysed by GTP cyclohydrolase IA: folE.
4. 2,5-Diamino-6-(5'-triphosphoryl-3',4'-trihydroxy-2'-oxopentyl)-amino-4-oxopyrimidine => 7,8-Dihydroneopterin 3'-triphosphate. 7,8-Dihydroneopterin 3'-triphosphate + H2O <=> 2,5-Diamino-6-(5'-triphosphoryl-3',4'-trihydroxy-2'-oxopentyl)-amino-4-oxopyrimidine (R04639, EC 3.5.4.16). Catalysed by GTP cyclohydrolase IA: folE.
5. 7,8-Dihydroneopterin 3'-triphosphate => Dihydroneopterin phosphate. Reaction R04638.
6. Dihydroneopterin phosphate => 7,8-Dihydroneopterin. Reaction R04621.
* Alternative to steps 5-6: 7,8-Dihydroneopterin 3'-triphosphate => 7,8-Dihydroneopterin. 7,8-Dihydroneopterin 3'-triphosphate + 3 H2O <=> 7,8-Dihydroneopterin + 3 Orthophosphate (R04620, EC 3.1.3.1). Catalysed by alkaline phosphatase D: phoD (JYK04_01936), pld_2 (JYK04_02746).
7. 7,8-Dihydroneopterin => 6-(Hydroxymethyl)-7,8-dihydropterin. 7,8-Dihydroneopterin <=> Glycolaldehyde + 6-(Hydroxymethyl)-7,8-dihydropterin (R03504, EC 4.1.2.25). Catalysed by 7,8-dihydroneopterin aldolase/epimerase/oxygenase: folB (JYK04_04821).
8. 6-(Hydroxymethyl)-7,8-dihydropterin => 6-Hydroxymethyl-7,8-dihydropterin diphosphate. ATP + 6-(Hydroxymethyl)-7,8-dihydropterin <=> AMP + 6-Hydroxymethyl-7,8-dihydropterin diphosphate (R03503, EC 2.7.6.3). Catalysed by 2-amino-4-hydroxy-6-hydroxymethyldihydropteridine diphosphokinase: folK (JYK04_04820).
9. From the product of step 7: 6-(Hydroxymethyl)-7,8-dihydropterin => Dihydropteroate. 6-(Hydroxymethyl)-7,8-dihydropterin + 4-Aminobenzoate <=> Dihydropteroate + H2O (R03066, EC 2.5.1.15). Catalysed by dihydropteroate synthase: folP1 (JYK04_04823).
10. From the product of step 8: 6-Hydroxymethyl-7,8-dihydropterin diphosphate => Dihydropteroate. 6-Hydroxymethyl-7,8-dihydropterin diphosphate + 4-Aminobenzoate <=> Diphosphate + Dihydropteroate (R03067, EC 2.5.1.15). Catalysed by dihydropteroate synthase: folP1.
11. Dihydropteroate => Dihydrofolate. ATP + Dihydropteroate + L-Glutamate <=> ADP + Orthophosphate + Dihydrofolate (R02237, EC 6.3.2.12, 6.3.2.17). Catalysed by dihydrofolate synthase / folylpolyglutamate synthase: folC (JYK04_03243).
12. Dihydrofolate <=> Tetrahydrofolate. Reaction R00936 or R00939.

Molybdenum cofactor biosynthesis, GTP => molybdenum cofactor (module M00880, partly present):
1. GTP => (8S)-3',8-Cyclo-7,8-dihydroguanosine 5'-triphosphate. GTP + S-Adenosyl-L-methionine + Reduced acceptor <=> (8S)-3',8-Cyclo-7,8-dihydroguanosine 5'-triphosphate + 5'-Deoxyadenosine + L-Methionine + Acceptor (R09394, EC 4.1.99.22). Catalysed by GTP 3',8-cyclase: moaA2 (JYK04_02493).
2. (8S)-3',8-Cyclo-7,8-dihydroguanosine 5'-triphosphate => Precursor Z. (8S)-3',8-Cyclo-7,8-dihydroguanosine 5'-triphosphate + H2O <=> Precursor Z + Diphosphate (R11372, EC 4.6.1.17). Catalysed by cyclic pyranopterin monophosphate synthase: moaC2 (JYK04_03746).
3. Precursor Z => Molybdopterin. Precursor Z + 2 Thiocarboxy-[sulfur-carrier protein] <=> Molybdopterin + 2 Sulfur-carrier protein (R09395, EC 2.8.1.12). Catalysed by molybdopterin synthase catalytic subunit: moaE1 (JYK04_05561).
4. Molybdopterin => Adenylated molybdopterin. Reaction R09726.
5. Adenylated molybdopterin => Molybdoenzyme molybdenum cofactor. Adenylated molybdopterin + Molybdate <=> Molybdoenzyme molybdenum cofactor + AMP + H2O (R09735, EC 2.10.1.1). Catalysed by molybdopterin molybdotransferase: moaE2 (JYK04_03747), moeA_1 (JYK04_04486), moeA_2 (JYK04_07588).

Further reactions:
* GTP => 2,5-Diamino-6-(5-phospho-D-ribosylamino)pyrimidin-4(3H)-one. GTP + 4 H2O <=> Formate + 2,5-Diamino-6-(5-phospho-D-ribosylamino)pyrimidin-4(3H)-one + 2 Orthophosphate (R00425, EC 3.5.4.25). Catalysed by 3,4-dihydroxy 2-butanone 4-phosphate synthase / GTP cyclohydrolase II: ribBA (JYK04_02064).
* 7,8-Dihydroneopterin => 7,8-Dihydroxanthopterin. 7,8-Dihydroneopterin + Oxygen <=> 7,8-Dihydroxanthopterin + Formate + Glycolaldehyde (R11037, EC 1.13.11.81). Catalysed by 7,8-dihydroneopterin aldolase/epimerase/oxygenase: folB.
* 7,8-Dihydroneopterin <=> 7,8-Dihydromonapterin (R11073, EC 5.1.99.8). Catalysed by 7,8-dihydroneopterin aldolase/epimerase/oxygenase: folB.
* Tetrahydrofolate <=> THF-L-glutamate. ATP + Tetrahydrofolate + L-Glutamate <=> ADP + Orthophosphate + THF-L-glutamate (R00942, EC 6.3.2.17). Catalysed by dihydrofolate synthase / folylpolyglutamate synthase: folC.
* 4a-Hydroxytetrahydrobiopterin => Dihydrobiopterin. 4a-Hydroxytetrahydrobiopterin <=> Dihydrobiopterin + H2O (R04734, EC 4.2.1.96). Catalysed by 4a-hydroxytetrahydrobiopterin dehydratase: JYK04_06790, JYK04_06862, JYK04_08127.
* Chorismate => 4-Amino-4-deoxychorismate. Chorismate + L-Glutamine <=> 4-Amino-4-deoxychorismate + L-Glutamate (R01716, EC 2.6.1.85). Catalysed by para-aminobenzoate synthetase component II: trpG (JYK04_04449); para-aminobenzoate synthetase component I: pabB (JYK04_02208).
* THF-polyglutamate <=> THF-polyglutamate. ATP + THF-polyglutamate(n) + L-Glutamate <=> ADP + Orthophosphate + THF-polyglutamate(n+1) (R04241, EC 6.3.2.17). Catalysed by dihydrofolate synthase / folylpolyglutamate synthase: folC.
